# Stard9
Organism: Rattus norvegicus (translated from human by orthology)
Evidence: text mining, prediction, high-throughput screens or automatic expansion of pathway diagrams; not curated as such by hand
Identifier: A0A0G2K9Y3

Text-mined or predicted regulation:
Transcription factors without a cited paper, each regulates transcription of Stard9: A0A8I5ZMQ8, Egr1, Ets1, Foxa1, Hnf4a, Mitf, Runx1, Tal1, Tp53 [PAZAR, DoRothEA confidence D]; E2f6 [ENCODE-proximal]; Snapc4 [ReMap, DoRothEA confidence D]